Acarbose and validamycin biosynthesis - Shewanella inventionis
KEGG pathway sinv00525
Organism: Shewanella inventionis (Prokaryotes > Bacteria > other Gammaproteobacteria > Shewanella)
Projected from a reference pathway through KEGG orthologs, so not all of it need apply to this organism.
Class: Metabolism > Biosynthesis of other secondary metabolites

Reactions:
- D-Glucose 1-phosphate => dTDP-glucose. dTTP + D-Glucose 1-phosphate <=> Diphosphate + dTDP-glucose (R02328, EC 2.7.7.24). Catalysed by glucose-1-phosphate thymidylyltransferase: rfbA (K8B83_17040), rfbA (K8B83_17725).
- dTDP-glucose => dTDP-4-oxo-6-deoxy-D-glucose. dTDP-glucose <=> dTDP-4-oxo-6-deoxy-D-glucose + H2O (R06513, EC 4.2.1.46). Catalysed by dTDP-glucose 4,6-dehydratase: rfbB (K8B83_17050), rfbB (K8B83_17730).
